Organism: Kluyvera genomosp. 2. Proteins placed by automatic annotation (unreviewed entries).

Sub-pathway: L-cysteine from L-serine
Step 1 of 2: serine O-acetyltransferase (EC 2.3.1.30). Genes: C8256_05445 (A0A2T2Y5G0)
  L-serine + acetyl-CoA = O-acetyl-L-serine + CoA [RHEA:24560]
Step 2 of 2: cysteine synthase (EC 2.5.1.47). Genes: cysM (C8256_00830, A0A2T2Y7Q7), cysK (C8256_00875, A0A2T2Y7R8)
  O-acetyl-L-serine + hydrogen sulfide = L-cysteine + acetate [RHEA:14829]

Pathway: L-cysteine biosynthesis (amino-acid biosynthesis) in Kluyvera genomosp. 2.
